Proteasomal Pup-dependent pathway in Gordonia aichiensis NBRC 108223

Class: Protein degradation. Proteins placed by automatic annotation (unreviewed entries).

Other members. Genes: pafA (GOACH_05_03130, L7KIL2), pup (GOACH_05_03100, L7KIY6), prcB (GOACH_05_03110, L7KKF4), prcA (GOACH_05_03120, L7KL64)
